Taurine and hypotaurine metabolism in Enterobacter sp. 638
Subsystem of KBase model GCF_000016325.1, a genome-scale metabolic model of Enterobacter sp. 638. It holds 3 reactions and 4 genes.
The model file names no subsystems; reactions are grouped by the subsystem or pathway that their identifiers have in BiGG, VMH, KEGG or MetaCyc, so a group may be only a fragment of its pathway.

reaction | equation | compartment | EC | gene rule | PMID
rxn00225_c0: ATP:acetate phosphotransferase | ATP + Acetate ⇌ ADP + Acetylphosphate | cytosol | 2.7.2.1, 2.7.2.15 | ENT638_RS18355 and ENT638_RS14635 | -
rxn00173_c0: acetyl-CoA:phosphate acetyltransferase | Phosphate + Acetyl-CoA ⇌ CoA + Acetylphosphate | cytosol | 2.3.1.8 | ENT638_RS14640 | -
rxn03630_c0: Taurine, 2-oxoglutarate:O2 oxidoreductase (sulfite-forming) | O2 + 2-Oxoglutarate + Taurine → CO2 + Succinate + Sulfite + Aminoacetaldehyde | cytosol | 1.14.11.17 | ENT638_RS04375 | -

Genes: ENT638_RS18355, ENT638_RS14635, ENT638_RS14640, ENT638_RS04375